Fanconi anemia pathway - Corvus brachyrhynchos (American crow)
KEGG pathway cbrc03460
Organism: Corvus brachyrhynchos (American crow) (Eukaryotes > Animals > Birds > Passeriformes)
The steps and any description are KEGG's general ones. This genome's genes are matched to them by orthology.
Class: Genetic Information Processing > Replication and repair

The Fanconi anemia pathway is required for the efficient repair of damaged DNA, especially interstrand cross-links (ICLs). DNA ICL is directly recognized by FANCM and associated proteins, that recruit the FA core complex. The FA core complex monoubiquitinates FANCD2 and FANCI. The monoubiquitinated FANCD2/FANCI becomes an active form and interacts with a series of DNA repair proteins and facilitates downstream repair pathways. Fanconi anemia is caused by mutations in one of at least 13 FA genes and is characterized by congenital growth abnormalities, bone marrow failure and cancer predisposition.

## Interactions and regulation (reference wiring, genes placed by orthology)
* The complex of ATRIP + ATR phosphorylates FANCM and FANCA.
* FANCM binds FAAP24 and CENPS.
* FAAP24 binds TELO2.
* TELO2 activates ATR.

## Genes
* ATRIP (103617713): ATR-interacting protein isoform X1 [K10905]
* ATR (103624864): serine/threonine-protein kinase ATR [K06640; EC 2.7.11.1]
* FANCM (103618919): Fanconi anemia group M protein [K10896]
* FAAP24 (103617083): Fanconi anemia core complex-associated protein 24 [K10898]
* CENPS (103622279): centromere protein S [K11511]
* TELO2 (103623327): telomere length regulation protein TEL2 homolog [K11137]
* HES4 (103622294): transcription factor HES-4 [K06054]
* HES1 (103624807): transcription factor HES-1 [K06054]
* FAAP100 (103613753): Fanconi anemia core complex-associated protein 100 [K10993]
* FANCA (103620579): Fanconi anemia group [K10888]
* FANCB (103611715): Fanconi anemia group [K10889]
* FANCC (103619839): Fanconi anemia group [K10890]
